Organism: Salidesulfovibrio onnuriiensis IOR2, genome GCF_008001235.1 (Thermodesulfobacteriota); 17 of 24 orthologous groups of one pathway present.

- CysG, Uroporphyrinogen-III C-methyltransferase (COG0007; EC 2.1.1.107): FGL65_RS16275 (WP_147822307.1, 501 aa)
- CobF, Precorrin-2 methylase (COG2243; EC 2.1.1.130): FGL65_RS15140 (WP_147822105.1, 238 aa)
- CobJ, Precorrin-3B methylase (COG1010; EC 2.1.1.131): FGL65_RS05520 (WP_147820054.1, 249 aa)
- CobM, Precorrin-4 methylase (COG2875; EC 2.1.1.133;EC 2.1.1.271): FGL65_RS16230 (WP_147822298.1, 253 aa)
- CobL, Precorrin-6B methylase 1 (COG2241; EC 2.1.1.132): FGL65_RS16180 (WP_250645519.1, 413 aa)
- CobL, Precorrin-6B methylase 2 (COG2242; EC 2.1.1.132): FGL65_RS16180 (WP_250645519.1, 413 aa)
- CobH, Precorrin-8X methylmutase CbiC/CobH (COG2082; EC 5.4.99.61): FGL65_RS13685 (WP_147821824.1, 214 aa)
- CobB, Cobyrinic acid a,c-diamide synthase (COG1797; EC 6.3.5.9;EC6.3.5.11): FGL65_RS00310 (WP_147818748.1, 467 aa), FGL65_RS16390 (WP_147822329.1, 454 aa)
- CobQ, Cobyric acid synthase (COG1492; EC 6.3.5.10): FGL65_RS03035 (WP_284690582.1, 892 aa)
- CbiB, Cobalamin biosynthesis protein CobD/CbiB (COG1270; EC 6.3.1.10): FGL65_RS11875 (WP_147821403.1, 316 aa)
- CobU, Adenosyl cobinamide kinase/adenosyl cobinamide phosphate guanylyltransferase (COG2087; EC 2.7.7.62;EC 2.7.1.156): FGL65_RS06900 (WP_147820399.1, 168 aa)
- CobS, Cobalamin synthase CobS (adenosylcobinamide-GDP ribazoletransferase) (COG0368; EC 2.7.8.26): FGL65_RS01055 (WP_147819037.1, 245 aa)
- CbiK, Cobalamin biosynthesis protein CbiK, Co2+ chelatase (COG4822; EC 4.99.1.3): FGL65_RS15120 (WP_147822101.1, 321 aa), FGL65_RS15145 (WP_147822106.1, 264 aa)
- CbiG, Cobalt-precorrin 5A hydrolase (COG2073; EC 3.7.1.12): FGL65_RS05515 (WP_147820053.1, 342 aa)
- CbiD, Cobalt-precorrin-5B methyltransferase (COG1903; EC 2.1.1.195): FGL65_RS16160 (WP_147822286.1, 363 aa)
- CobT, NaMN:DMB phosphoribosyltransferase (COG2038; EC 2.4.2.21): FGL65_RS05720 (WP_147820091.1, 356 aa)
- CbiZ, Adenosylcobinamide hydrolase (COG1865; EC 3.5.1.90): FGL65_RS00175 (WP_147818693.1, 221 aa)
Not found in this genome: CobK (COG2099), CobN (COG1429), CobT2 (COG4547), BtuR (COG2109), PduO (COG2096), CobY (COG2266), SirB (COG2138)

Pathway or system: Cobalamine/B12 biosynthesis.
